Organism: Pisum sativum
Source: MapMan bin assignment (PLAZA 5.0)

Arabinogalactan-protein (55):
Psat3g027960, Psat5g112720, Psat7g100480, Psat6g032280, Psat2g058560, Psat7g203520, Psat2g114960, Psat1g215040, Psat2g003680, Psat4g129120, Psat7g224760, Psat7g073960, Psat1g215680, Psat6g221920, Psat7g104400, Psat5g278280, Psat1g215000, Psat1g038200, Psat3g063000, Psat7g224480, Psat4g142560, Psat0s2576g0080, Psat2g176240, Psat4g054440, Psat7g068160,
Psat0s1262g0240, Psat1g151360, Psat5g080480, Psat1g187000, Psat0s3403g0080, Psat2g129760, Psat5g274280, Psat5g262880, Psat6g167920, Psat2g002920, Psat5g103120, Psat3g178240, Psat5g277840, Psat3g115120, Psat1g217760, Psat5g167520, Psat3g044000, Psat2g189920, Psat1g214920, Psat2g184760, Psat5g277720, Psat1g194520, Psat5g183560, Psat0s1587g0080, Psat1g194480,
Psat1g191480, Psat5g266880, Psat6g059760, Psat0s3403g0040, Psat1g214880

Protein (2):
Psat6g164120, Psat6g164080

Extensin (14):
Psat0s1369g0120, Psat0s4054g0040, Psat0s5396g0080, Psat1g038280, Psat1g083400, Psat2g145280, Psat4g107640, Psat5g191640, Psat6g007360, Psat6g064600, Psat6g096440, Psat6g205760, Psat7g013960, Psat7g168680

MapMan bin: Cell wall organisation > cell wall proteins > hydroxyproline-rich glycoprotein activities
Identifier: 21.4.1
Parent bin: Cell wall organisation > cell wall proteins
Child terms with annotated genes: Cell wall organisation > cell wall proteins > hydroxyproline-rich glycoprotein activities > arabinogalactan-protein activities (55); Cell wall organisation > cell wall proteins > hydroxyproline-rich glycoprotein activities > proline-rich protein activities (2); Cell wall organisation > cell wall proteins > hydroxyproline-rich glycoprotein activities > extensin activities (14)
